# Thiamine metabolism - Hevea brasiliensis (rubber tree)
KEGG pathway hbr00730
Organism: Hevea brasiliensis (rubber tree) (Eukaryotes > Plants > Eudicots > Spurge family)
Projected from a reference pathway through KEGG orthologs, so not all of it need apply to this organism.
Class: Metabolism > Metabolism of cofactors and vitamins

Thiamine biosynthesis, plants, AIR (+ NAD+) => TMP/thiamine/TPP (module M00897, complete in this genome)
(1) Glycine + NAD+ => ADP-5-ethyl-4-methylthiazole-2-carboxylate. NAD+ + Glycine + [Protein]-L-cysteine <=> ADP-5-ethyl-4-methylthiazole-2-carboxylate + Nicotinamide + [Protein]-dehydroalanine + 3 H2O (R10685, EC 2.4.2.60). Catalysed by cysteine-dependent adenosine diphosphate thiazole synthase: 110647144.
(2) ADP-5-ethyl-4-methylthiazole-2-carboxylate => 2-(2-Carboxy-4-methylthiazol-5-yl)ethyl phosphate. Reaction R10711. No gene is listed for this step.
(3) New starting compound: Aminoimidazole ribotide => 4-Amino-2-methyl-5-(phosphooxymethyl)pyrimidine. Aminoimidazole ribotide + S-Adenosyl-L-methionine <=> 4-Amino-2-methyl-5-(phosphooxymethyl)pyrimidine + 5'-Deoxyadenosine + L-Methionine + Formate + CO (R03472, EC 4.1.99.17). Catalysed by phosphomethylpyrimidine synthase: 110640251.
(4) 4-Amino-2-methyl-5-(phosphooxymethyl)pyrimidine => 4-Amino-5-hydroxymethyl-2-methylpyrimidine diphosphate. ATP + 4-Amino-2-methyl-5-(phosphooxymethyl)pyrimidine <=> ADP + 4-Amino-5-hydroxymethyl-2-methylpyrimidine diphosphate (R04509, EC 2.7.4.7). Catalysed by hydroxymethylpyrimidine kinase / phosphomethylpyrimidine kinase / thiamine-phosphate diphosphorylase: 110648899.
(5) 4-Amino-5-hydroxymethyl-2-methylpyrimidine diphosphate + 2-(2-Carboxy-4-methylthiazol-5-yl)ethyl phosphate => Thiamin monophosphate. 4-Amino-5-hydroxymethyl-2-methylpyrimidine diphosphate + 2-(2-Carboxy-4-methylthiazol-5-yl)ethyl phosphate <=> Thiamin monophosphate + Diphosphate + CO2 (R10712, EC 2.5.1.3). Catalysed by hydroxymethylpyrimidine kinase / phosphomethylpyrimidine kinase / thiamine-phosphate diphosphorylase: 110648899.
(6) Thiamin monophosphate => Thiamine. Thiamin monophosphate + H2O <=> Thiamine + Orthophosphate (R02135, EC 3.1.3.100). Catalysed by ribosome biogenesis GTPase / thiamine phosphate phosphatase: 110638133, 110634963; thiamine phosphate phosphatase / amino-HMP aminohydrolase: 110672750, 110668123, 110639646, 110664288, 110655656.
(7) Thiamine => Thiamin diphosphate. ATP + Thiamine <=> AMP + Thiamin diphosphate (R00619, EC 2.7.6.2). Catalysed by thiamine pyrophosphokinase: 110660941, 110633002.

Thiamine salvage pathway, HMP/HET => TMP (module M00899, complete in this genome)
(1) 5-(2-Hydroxyethyl)-4-methylthiazole => 4-Methyl-5-(2-phosphooxyethyl)thiazole. ATP + 5-(2-Hydroxyethyl)-4-methylthiazole <=> ADP + 4-Methyl-5-(2-phosphooxyethyl)thiazole (R04448, EC 2.7.1.50). Catalysed by hydroxyethylthiazole kinase: 110662149.
(2) New starting compound: 4-Amino-5-hydroxymethyl-2-methylpyrimidine => 4-Amino-2-methyl-5-(phosphooxymethyl)pyrimidine. ATP + 4-Amino-5-hydroxymethyl-2-methylpyrimidine <=> ADP + 4-Amino-2-methyl-5-(phosphooxymethyl)pyrimidine (R03471, EC 2.7.1.49). Catalysed by hydroxymethylpyrimidine kinase / phosphomethylpyrimidine kinase / thiamine-phosphate diphosphorylase: 110648899.
(3) 4-Amino-2-methyl-5-(phosphooxymethyl)pyrimidine => 4-Amino-5-hydroxymethyl-2-methylpyrimidine diphosphate. Reaction R04509 (110648899), as in step 4 of module M00897.
(4) 4-Amino-5-hydroxymethyl-2-methylpyrimidine diphosphate + 4-Methyl-5-(2-phosphooxyethyl)thiazole => Thiamin monophosphate. 4-Amino-5-hydroxymethyl-2-methylpyrimidine diphosphate + 4-Methyl-5-(2-phosphooxyethyl)thiazole <=> Diphosphate + Thiamin monophosphate (R03223, EC 2.5.1.3). Catalysed by hydroxymethylpyrimidine kinase / phosphomethylpyrimidine kinase / thiamine-phosphate diphosphorylase: 110648899.

Further reactions
- Thiamin diphosphate => Thiamin monophosphate. Thiamin diphosphate + H2O <=> Thiamin monophosphate + Orthophosphate (R00615, EC 3.6.1.15, 3.6.1.-). Catalysed by nucleoside-triphosphatase: 110672875; ribosome biogenesis GTPase / thiamine phosphate phosphatase: 110638133, 110634963.
- Thiamin diphosphate => Thiamin triphosphate. Thiamin diphosphate + ADP <=> Thiamin triphosphate + AMP (R11319, EC 2.7.4.3). Catalysed by adenylate kinase: 110645447, 110649819, 110660041, 110665272, 110665276, 110658501, 110649711, 110671320, 110650052, 110671931, 110631724, 110636575.
- N-Formyl-4-amino-5-aminomethyl-2-methylpyrimidine => 4-Amino-5-aminomethyl-2-methylpyrimidine. N-Formyl-4-amino-5-aminomethyl-2-methylpyrimidine + H2O <=> 4-Amino-5-aminomethyl-2-methylpyrimidine + Formate (R11313, EC 3.5.1.-). Catalysed by formylaminopyrimidine deformylase / aminopyrimidine aminohydrolase: 110633071.
- 4-Amino-5-aminomethyl-2-methylpyrimidine => 4-Amino-5-hydroxymethyl-2-methylpyrimidine. 4-Amino-5-aminomethyl-2-methylpyrimidine + H2O <=> 4-Amino-5-hydroxymethyl-2-methylpyrimidine + Ammonia (R09993, EC 3.5.99.-). Catalysed by formylaminopyrimidine deformylase / aminopyrimidine aminohydrolase: 110633071; thiamine phosphate phosphatase / amino-HMP aminohydrolase: 110672750, 110668123, 110639646, 110664288, 110655656.
- D-Glyceraldehyde 3-phosphate + Pyruvate => 1-Deoxy-D-xylulose 5-phosphate. Pyruvate + D-Glyceraldehyde 3-phosphate <=> 1-Deoxy-D-xylulose 5-phosphate + CO2 (R05636, EC 2.2.1.7). Catalysed by 1-deoxy-D-xylulose-5-phosphate synthase: 110654429, 110655489, 110670942, 110658845, 110654072, 110632596, 110632700, 110637308, 110637902, 110631942.
- [Enzyme]-cysteine + L-Cysteine => [Enzyme]-S-sulfanylcysteine. [Enzyme]-cysteine + L-Cysteine <=> [Enzyme]-S-sulfanylcysteine + L-Alanine (R07460, EC 2.8.1.7). Catalysed by cysteine desulfurase: 110659786, 110642005.

Modules complete in this genome
- Thiamine biosynthesis, plants, AIR (+ NAD+) => TMP/thiamine/TPP (M00897)
- Thiamine salvage pathway, HMP/HET => TMP (M00899)
